Organism: Aquilegia oxysepala
Source: MapMan bin assignment (PLAZA 5.0)

Genes assigned to this bin (25):
Aqoxy5G01169, Aqoxy1G01245, Aqoxy6G02911, Aqoxy3G01121, Aqoxy3G00333, Aqoxy2G00147, Aqoxy4G01200, Aqoxy5G00962, Aqoxy6G02434, Aqoxy2G00146, Aqoxy3G00332, Aqoxy5G01516, Aqoxy4G01964, Aqoxy6G01548, Aqoxy1G02083, Aqoxy1G01131, Aqoxy3G01374, Aqoxy5G01519, Aqoxy2G02612, Aqoxy1G02084, Aqoxy3G03575, Aqoxy2G00148, Aqoxy4G00437, Aqoxy4G01179, Aqoxy7G03343

MapMan bin: Protein homeostasis > proteolysis > cysteine-type peptidase activities > C1-class protease (Papain)
Identifier: 19.4.1.1
Parent bin: Protein homeostasis > proteolysis > cysteine-type peptidase activities
